Organism: Edaphosphingomonas laterariae. Proteins placed by automatic annotation (unreviewed entries).

Sub-pathway: propanoate from L-threonine
Step 1 of 4: threonine ammonia-lyase (EC 4.3.1.19); L-serine ammonia-lyase (EC 4.3.1.17). Genes: SAMN06295912_107111 (A0A239EV96)
  L-threonine = 2-oxobutanoate + NH4(+) [RHEA:22108]
  L-serine = pyruvate + NH4(+) [RHEA:19169]

Pathway: L-threonine degradation via propanoate pathway (amino-acid degradation) in Edaphosphingomonas laterariae.
